Pathway: Flagellar assembly - Lonsdalea britannica
KEGG pathway lbq02040
Organism: Lonsdalea britannica (Prokaryotes > Bacteria > Enterobacteria > Lonsdalea)
Genes are placed on KEGG's reference pathway by orthology. The organism may not use every step.
Class: Cellular Processes > Cell motility

[Genes]
  CKQ53_11955: flagellar hook-basal body complex protein FliE [K02408]
  CKQ53_11960: flagellar M-ring protein FliF [K02409]
  CKQ53_11965: flagellar motor switch protein FliG [K02410]
  CKQ53_11970: flagellar assembly protein FliH [K02411]
  fliI (CKQ53_11975): flagellum-specific ATP synthase FliL [K02412; EC 7.4.2.8]
  fliJ (CKQ53_11980): flagella biosynthesis chaperone FliJ [K02413]
  CKQ53_11985: hypothetical protein [K02414]
  fliL (CKQ53_11990): flagellar basal body-associated protein FliL [K02415]
  CKQ53_11995: flagellar motor switch protein FliM [K02416]
  CKQ53_12000: flagellar motor switch protein FliN [K02417]
  fliO (CKQ53_12005): flagellar biosynthetic protein FliO [K02418]
  fliP (CKQ53_12010): flagellar biosynthetic protein FliP [K02419]
  fliQ (CKQ53_12015): flagellar biosynthetic protein FliQ [K02420]
  fliR (CKQ53_12020): flagellar type III secretion system protein FliR [K02421]
  CKQ53_11865: hypothetical protein [K03516]
  flhA (CKQ53_11860): flagellar biosynthesis protein FlhA [K02400]
  CKQ53_11855: flagellar type III secretion system protein FlhB [K02401]
  CKQ53_11880: flagellar basal body P-ring formation protein FlgA [K02386]
  CKQ53_11885: flagellar basal body rod protein FlgB [K02387]
  flgC (CKQ53_11890): flagellar basal body rod protein FlgC [K02388]
  flgD (CKQ53_11895): flagellar hook assembly protein FlgD [K02389]
  flgE (CKQ53_11900): flagellar hook protein FlgE [K02390]
  flgF (CKQ53_11905): flagellar biosynthesis protein FlgF [K02391]
  flgG (CKQ53_11910): flagellar basal-body rod protein FlgG [K02392]
  CKQ53_11915: flagellar basal body L-ring protein FlgH [K02393]
  flgI (CKQ53_11920): flagellar basal body P-ring protein FlgI [K02394]
  CKQ53_11925: peptidoglycan hydrolase FlgJ [K02395]
  CKQ53_11930: flagellar hook-associated protein FlgK [K02396]
  flgL (CKQ53_11935): flagellar hook-filament junction protein FlgL [K02397]
  CKQ53_12025: FliC/FljB family flagellin [K02406]
  CKQ53_11940: flagellar filament capping protein FliD [K02407]
  CKQ53_11945: flagella export chaperone FliS [K02422]
  CKQ53_11950: hypothetical protein [K02423]
  motA (CKQ53_11810): flagellar motor stator protein MotA [K02556]
  motB (CKQ53_11815): motility protein MotB [K02557]
  CKQ53_11875: anti-sigma-28 factor FlgM [K02398]
  CKQ53_11870: hypothetical protein [K02399]
  CKQ53_06350: amino acid ABC transporter substrate-binding protein [K02424]
  fliZ (CKQ53_12045): flagellar regulatory protein FliZ [K02425]
  CKQ53_07805: RNA polymerase sigma factor RpoD [K03086]
  CKQ53_11800: flagellar transcriptional regulator FlhD [K02403]
  CKQ53_11805: flagellar transcriptional regulator FlhC [K02402]
  CKQ53_06585: RNA polymerase factor sigma-54 [K03092]
  fliA (CKQ53_12040): RNA polymerase sigma factor FliA [K02405]
